# Hippo signaling pathway - multiple species - Clinocottus analis (woolly sculpin)
KEGG pathway cana04392
Organism: Clinocottus analis (woolly sculpin) (Eukaryotes > Animals > Fishes > other Teleostei)
Derived from the reference map by orthology, which does not show that the pathway is active here.
Class: Environmental Information Processing > Signal transduction

Interactions and regulation (reference wiring, genes placed by orthology):
* dchs1b/137790842 [DCHS1_2] indirectly activates the complex of wwc1 + nf2a/nf2b + frmd6/zgc:172136/137789698 [FRMD1].
* fat4 indirectly activates the complex of wwc1 + nf2a/nf2b + frmd6/zgc:172136/137789698 [FRMD1].
* csnk1e/137786914 [CSNK1E] indirectly activates the complex of wwc1 + nf2a/nf2b + frmd6/zgc:172136/137789698 [FRMD1].
* wwc1 indirectly activates sav1.
* limd1a/wtip/ajuba inhibits sav1 and lats2/lats1.
* lats2/lats1 inhibits yap1/137802096 [YAP1] by phosphorylation.
* dchs1b/137790842 [DCHS1_2] indirectly activates the complex of wwc1 + nf2a/nf2b.
* fat4 indirectly activates the complex of wwc1 + nf2a/nf2b.
* csnk1e/137786914 [CSNK1E] indirectly activates the complex of wwc1 + nf2a/nf2b.
* wwc1 indirectly activates sav1.
* lats2/lats1 inhibits yap1/137802096 [YAP1].

Genes:
* pak1 (137790378): p21-activated kinase 1 [K04409; EC 2.7.11.1]
* 137783513: MOB kinase activator 1 [K06685]
* mob1a (137805090): MOB kinase activator 1 [K06685]
* lats2 (137782533): serine/threonine-protein kinase LATS1/2 [K08791; EC 2.7.11.1]
* lats1 (137785892): serine/threonine-protein kinase LATS1/2 [K08791; EC 2.7.11.1]
* 137786914: casein kinase 1, epsilon [K08960; EC 2.7.11.1]
* csnk1e (137789549): casein kinase 1, epsilon [K08960; EC 2.7.11.1]
* 137796428: Ras association domain-containing protein 1 [K09850]
* rassf1 (137796589): Ras association domain-containing protein 1 [K09850]
* rassf4a (137779878): Ras association domain-containing protein 2/4 [K09851]
* rassf2b (137799463): Ras association domain-containing protein 2/4 [K09851]
* rassf6 (137784070): Ras association domain-containing protein 6 [K09854]
* 137790842: protocadherin-16/23 [K16507]
* dchs1b (137802752): protocadherin-16/23 [K16507]
* fat4 (137794900): protocadherin Fat 4 [K16669]
* limd1a (137781817): LIM domain-containing protein [K16682]
* wtip (137786893): LIM domain-containing protein [K16682]
* ajuba (137792519): LIM domain-containing protein [K16682]
* nf2a (137778906): merlin [K16684]
* nf2b (137802172): merlin [K16684]
* wwc1 (137802246): protein KIBRA [K16685]
* sav1 (137787660): scaffold protein salvador [K16686]
* yap1 (137790931): transcriptional coactivator YAP1 [K16687]
* 137802096: transcriptional coactivator YAP1 [K16687]
* zgc:172136 (137779935): FERM domain-containing protein 1 [K16821]
* 137789698: FERM domain-containing protein 1 [K16821]
* frmd6 (137788141): FERM domain-containing protein 6 [K16822]
